EMBL GEMs Amphibacillus sediminis NBRC 103570: Xylan Metabolism
Organism: Amphibacillus sediminis NBRC 103570
4 reactions and 4 genes.
The model file names no subsystems; reactions are grouped by the subsystem or pathway that their identifiers have in BiGG, VMH, KEGG or MetaCyc, so a group may be only a fragment of its pathway.

- H2O + Xylan (4 backbone units, 1 glcur side chain) ⇌ D-Glucuronate + Xylotetraose in the cytosol. Alpha-glucuronidase, de-branching xylan, encoded by WP_067837935.1.
- 3 H2O + Xylotetraose ⇌ 4 D-Xylose in the cytosol. Exo-xylosidase, encoded by WP_067841790.1 or WP_067842171.1.
- H2O + Xylan (12 backbone units, 3 glcur side chain) → Xylan (4 backbone units, 1 glcur side chain) + Xylan (8 backbone units, 2 glcur side chain) in the extracellular space. Xylanase (endo-acting) (extracellular), encoded by WP_067842811.1.
- H2O + Xylan (8 backbone units, 2 glcur side chain) → 2 Xylan (4 backbone units, 1 glcur side chain) in the extracellular space. Xylanase (endo-acting) (extracellular), encoded by WP_067842811.1.

Genes: WP_067837935.1, WP_067842811.1, WP_067841790.1, WP_067842171.1